Target: Pstpip1
Organism: Mus musculus (translated from human by orthology)
Identifier: A0A0R4J0P5

Regulation collected from pathway and interaction resources:
1. Ptpn12 (Tyrosine-protein phosphatase non-receptor type 12) inhibits Pstpip1 [DEPOD, HINT, HPRD, HPRD-phos, HuRI, IntAct, NetPath, SIGNOR, SPIKE, Wang; PMID 11711533, 11971877, 14707117, 35152348, 9422760, 32296183]
2. Ptpn18 (Tyrosine-protein phosphatase non-receptor type 18) acts on Pstpip1 [DEPOD, HINT, HPRD, IntAct, Lit-BM-17; PMID 9265651, 35152348, 9422760, 11971877]
3. Abl1 (Tyrosine-protein kinase ABL1) activates Pstpip1 [HPRD, HPRD-phos, Lit-BM-17, PhosphoPoint, PhosphoSite, SIGNOR, SPIKE, iPTMnet, phosphoELM; PMID 11163214, 20841568]
4. Myc (Myc proto-oncogene protein) inhibits Pstpip1 [SPIKE; PMID 17093053]
5. Foxp3 (Forkhead box protein P3) regulates transcription of Pstpip1 [HTRIdb; PMID 20554955]
6. Binding partners, no direction known: Cd2 [DOMINO, HINT, HPRD, IntAct, Lit-BM-17, NetPath, SPIKE, Wang; PMID 9857189, 11971877, 12530983, 16189514]; Cd2ap [HPRD, NetPath, SPIKE, Wang; PMID 12530983]; Fam90a1a [HuRI, IntAct; PMID 25416956, 32296183]; Fam90a1b [HuRI, IntAct; PMID 25416956, 32296183]; Faslg [HINT, HPRD, IntAct, Lit-BM-17, SPIKE; PMID 16204241, 16318909, 19807924]; Lsm4 [HuRI, IntAct; PMID 25416956, 32296183]; Pcdhb20 [HuRI, IntAct; PMID 25416956, 32296183]; Prpf31 [HINT, HuRI, IntAct; PMID 25910212, 25416956, 32296183]; Pstpip1 [HINT, IntAct, Lit-BM-17, NetPath; PMID 17964261, 35152348, 12530983, 14707117]; Tulp3 [HuRI, IntAct; PMID 25416956, 32296183]; Was [HINT, HPRD, NetPath, SPIKE, Wang; PMID 11313252, 14707117, 9488710, 16189514]